Organism: Gossypium raimondii

Inferred computationally, by protein orthology, from the curated rice pathway; names of forms and residue numbers follow that pathway's proteins.

Steps:

Step 1: Pyridoxal kinase
ATP + PXL → ADP + PXLP
Location: cytosol
Catalyst: LOC105803557, pyridoxal kinase activity (EC 2.7.1.35)
Where:
  PXL = pyridoxal
  PXLP = pyridoxal 5'-phosphate(2-)

Genes (1): LOC105803557

These steps make up the pathway: Pyridoxamine anabolism
Plant Reactome R-GRA-1119303

Parent pathway: Cofactor biosyntheses